Organism: Trichoderma asperellum CBS 433.97. Proteins placed by automatic annotation (unreviewed entries).

Sub-pathway: (R)-lactate from methylglyoxal
Step 1 of 2: lactoylglutathione lyase (EC 4.4.1.5). Genes: M441DRAFT_90947 (A0A2T3Z3X5)
  (R)-S-lactoylglutathione = methylglyoxal + glutathione [RHEA:19069]
Step 2 of 2: hydroxyacylglutathione hydrolase (EC 3.1.2.6). Genes: M441DRAFT_67495 (A0A2T3ZAX6)
  an S-(2-hydroxyacyl)glutathione + H2O = a 2-hydroxy carboxylate + glutathione + H(+) [RHEA:21864]

Pathway: methylglyoxal degradation (secondary metabolite metabolism) in Trichoderma asperellum CBS 433.97.
